Nucleotide metabolism > pyrimidines > catabolism > alanine aminotransferase (PYD4)
Malus domestica, MapMan bin assignment (PLAZA 5.0)

Identifier: 6.2.4.6
Parent bin: Nucleotide metabolism > pyrimidines > catabolism

Genes assigned to this bin (3):
- MD12G1184100
- MD15G1330500
- MD04G1170100
